# Ribosome - Providencia vermicola
KEGG pathway pvc03010
Organism: Providencia vermicola (Prokaryotes > Bacteria > Enterobacteria > Providencia)
Projected from a reference pathway through KEGG orthologs, so not all of it need apply to this organism.
Class: Genetic Information Processing > Translation

[Genes]
  G3341_00250: 16S ribosomal RNA [K01977]
  G3341_01840: 16S ribosomal RNA [K01977]
  G3341_02685: 16S ribosomal RNA [K01977]
  G3341_04490: 16S ribosomal RNA [K01977]
  G3341_15430: 16S ribosomal RNA [K01977]
  G3341_18475: 16S ribosomal RNA [K01977]
  G3341_18770: 16S ribosomal RNA [K01977]
  G3341_00265: 23S ribosomal RNA [K01980]
  G3341_01850: 23S ribosomal RNA [K01980]
  G3341_02700: 23S ribosomal RNA [K01980]
  G3341_04505: 23S ribosomal RNA [K01980]
  G3341_15420: 23S ribosomal RNA [K01980]
  G3341_18465: 23S ribosomal RNA [K01980]
  G3341_18760: 23S ribosomal RNA [K01980]
  rrf (G3341_00270): 5S ribosomal RNA [K01985]
  rrf (G3341_01855): 5S ribosomal RNA [K01985]
  rrf (G3341_02705): 5S ribosomal RNA [K01985]
  rrf (G3341_04510): 5S ribosomal RNA [K01985]
  rrf (G3341_15415): 5S ribosomal RNA [K01985]
  rrf (G3341_18460): 5S ribosomal RNA [K01985]
  rrf (G3341_18745): 5S ribosomal RNA [K01985]
  rrf (G3341_18755): 5S ribosomal RNA [K01985]
  rpsA (G3341_14155): 30S ribosomal protein S1 [K02945]
  rpsB (G3341_15600): 30S ribosomal protein S2 [K02967]
  rpsC (G3341_18645): 30S ribosomal protein S3 [K02982]
  rpsD (G3341_18555): 30S ribosomal protein S4 [K02986]
  rpsE (G3341_18590): 30S ribosomal protein S5 [K02988]
  rpsF (G3341_17950): 30S ribosomal protein S6 [K02990]
  rpsG (G3341_01665): 30S ribosomal protein S7 [K02992]
  rpsH (G3341_18605): 30S ribosomal protein S8 [K02994]
  rpsI (G3341_16465): 30S ribosomal protein S9 [K02996]
  rpsJ (G3341_18680): 30S ribosomal protein S10 [K02946]
  rpsK (G3341_18560): 30S ribosomal protein S11 [K02948]
  rpsL (G3341_01660): 30S ribosomal protein S12 [K02950]
  rpsM (G3341_18565): 30S ribosomal protein S13 [K02952]
  rpsN (G3341_18610): 30S ribosomal protein S14 [K02954]
  rpsO (G3341_17710): 30S ribosomal protein S15 [K02956]
  rpsP (G3341_04425): 30S ribosomal protein S16 [K02959]
  rpsQ (G3341_18630): 30S ribosomal protein S17 [K02961]
  rpsR (G3341_17940): 30S ribosomal protein S18 [K02963]
  rpsS (G3341_18655): 30S ribosomal protein S19 [K02965]
  rpsT (G3341_03175): 30S ribosomal protein S20 [K02968]
  rpsU (G3341_15980): 30S ribosomal protein S21 [K02970]
  rplA (G3341_01695): 50S ribosomal protein L1 [K02863]
  rplB (G3341_18660): 50S ribosomal protein L2 [K02886]
  rplC (G3341_18675): 50S ribosomal protein L3 [K02906]
  rplD (G3341_18670): 50S ribosomal protein L4 [K02926]
  rplE (G3341_18615): 50S ribosomal protein L5 [K02931]
  rplF (G3341_18600): 50S ribosomal protein L6 [K02933]
  rplI (G3341_17935): 50S ribosomal protein L9 [K02939]
  rplJ (G3341_01700): 50S ribosomal protein L10 [K02864]
  rplK (G3341_01690): 50S ribosomal protein L11 [K02867]
  rplL (G3341_01705): 50S ribosomal protein L7/L12 [K02935]
  rplM (G3341_16470): 50S ribosomal protein L13 [K02871]
  rplN (G3341_18625): 50S ribosomal protein L14 [K02874]
  rplO (G3341_18580): 50S ribosomal protein L15 [K02876]
  rplP (G3341_18640): 50S ribosomal protein L16 [K02878]
  rplQ (G3341_18545): 50S ribosomal protein L17 [K02879]
  rplR (G3341_18595): 50S ribosomal protein L18 [K02881]
  rplS (G3341_04440): 50S ribosomal protein L19 [K02884]
  rplT (G3341_11980): 50S ribosomal protein L20 [K02887]
  rplU (G3341_17800): 50S ribosomal protein L21 [K02888]
  rplV (G3341_18650): 50S ribosomal protein L22 [K02890]
  rplW (G3341_18665): 50S ribosomal protein L23 [K02892]
  rplX (G3341_18620): 50S ribosomal protein L24 [K02895]
  rplY (G3341_08745): 50S ribosomal protein L25 [K02897]
  rpmA (G3341_17795): 50S ribosomal protein L27 [K02899]
  rpmB (G3341_19255): 50S ribosomal protein L28 [K02902]
  rpmC (G3341_18635): 50S ribosomal protein L29 [K02904]
  rpmD (G3341_18585): 50S ribosomal protein L30 [K02907]
  G3341_00055: type B 50S ribosomal protein L31 [K02909]
  rpmE (G3341_18890): 50S ribosomal protein L31 [K02909]
  rpmF (G3341_08905): 50S ribosomal protein L32 [K02911]
  rpmG (G3341_19250): 50S ribosomal protein L33 [K02913]
  rpmH (G3341_19500): 50S ribosomal protein L34 [K02914]
  rpmI (G3341_11985): 50S ribosomal protein L35 [K02916]
  rpmJ (G3341_00050): 50S ribosomal protein L36 [K02919]
  rpmJ (G3341_18570): 50S ribosomal protein L36 [K02919]
